# Chromatin organisation > nucleosome remodeling > ISWI chromatin remodeling complexes > ISWI-CRA complex > component FHA

Organism: Durio zibethinus
Source: MapMan bin assignment (PLAZA 5.0)

Genes assigned to this bin (3):
- Duzib133G0487
- Duzib138G0093
- Duzib211G0612

Identifier: 12.4.2.3.3
Parent bin: Chromatin organisation > nucleosome remodeling > ISWI chromatin remodeling complexes > ISWI-CRA complex
